Chorismate biosynthesis in Niabella drilacis

Class: Metabolic intermediate biosynthesis. Proteins placed by automatic annotation (unreviewed entries).

Sub-pathway: chorismate from D-erythrose 4-phosphate and phosphoenolpyruvate
Step 3 of 7: 3-dehydroquinate dehydratase (EC 4.2.1.10). Genes: aroQ (SAMN04487894_111131, A0A1G6WHK0)
  3-dehydroquinate = 3-dehydroshikimate + H2O [RHEA:21096]
Step 5 of 7: shikimate kinase (EC 2.7.1.71). Genes: aroK (SAMN04487894_102218, A0A1G6L4S4)
  shikimate + ATP = 3-phosphoshikimate + ADP + H(+) [RHEA:13121]
Step 6 of 7: 3-phosphoshikimate 1-carboxyvinyltransferase (EC 2.5.1.19). Genes: SAMN04487894_102531 (A0A1G6M1V9)
  3-phosphoshikimate + phosphoenolpyruvate = 5-O-(1-carboxyvinyl)-3-phosphoshikimate + phosphate [RHEA:21256]
Step 7 of 7: chorismate synthase (EC 4.2.3.5). Genes: aroC (SAMN04487894_102532, A0A1G6M228)
  5-O-(1-carboxyvinyl)-3-phosphoshikimate = chorismate + phosphate [RHEA:21020]
